Flavobacterium_frigidarium_S26_bc22_testmultiplegenomes (TheMEMOLab/SalmonMicrobialGenomeAtlas_SMGA): beta-Alanine metabolism
Organism: Flavobacterium frigidarium
3 reactions and 4 genes.
The model file names no subsystems; reactions are grouped by the subsystem or pathway that their identifiers have in BiGG, VMH, KEGG or MetaCyc, so a group may be only a fragment of its pathway.

reaction | equation | compartment | EC | gene rule | PMID
R_rxn00346: L aspartate 1 carboxy lyase beta alanine forming | H+ + L-Aspartate → CO2 + Beta-Alanine | cytosol | 4.1.1.11, 4.1.1.15 | Flavobacterium_frigidarium_S26_bc22__testmultiplegenomes.RAST.CDS.1544 | -
R_rxn00653: 3 aminopropanal NAD plus oxidoreductase | 2 H+ + Nicotinamide adenine dinucleotide - reduced + Beta-Alanine ⇌ H2O + Nicotinamide adenine dinucleotide + Beta-Aminopropion aldehyde | cytosol | 1.2.1.-, 1.2.1.19, 1.2.1.3 | Flavobacterium_frigidarium_S26_bc22__testmultiplegenomes.RAST.CDS.1950 or Flavobacterium_frigidarium_S26_bc22__testmultiplegenomes.RAST.CDS.538 | -
R_rxn01791: Pantoate beta alanine ligase AMP forming | ATP + Beta-Alanine + pant_R → 2 H+ + Diphosphate + AMP + pnto_R | cytosol | 6.3.2.1 | Flavobacterium_frigidarium_S26_bc22__testmultiplegenomes.RAST.CDS.1543 | -